Entner-Doudoroff pathway in Marinobacter mobilis

Class: Carbohydrate metabolism. Proteins placed by automatic annotation (unreviewed entries).

Member: phosphogluconate dehydratase (EC 4.2.1.12). Genes: edd (SAMN04487960_103118, A0A1H2UIZ7)
  6-phospho-D-gluconate = 2-dehydro-3-deoxy-6-phospho-D-gluconate + H2O [RHEA:17277]
